Organism: Legionella steelei. Proteins placed by automatic annotation (unreviewed entries).

Sub-pathway: L-tryptophan from chorismate
Step 1 of 5: anthranilate synthase (EC 4.1.3.27). Genes: trpE (Lste_1789, A0A0W0ZHS9)
  chorismate + L-glutamine = anthranilate + pyruvate + L-glutamate + H(+) [RHEA:21732]
Step 2 of 5: anthranilate phosphoribosyltransferase (EC 2.4.2.18). Genes: trpD (Lste_1997, A0A0W0ZIC6)
  N-(5-phospho-beta-D-ribosyl)anthranilate + diphosphate = 5-phospho-alpha-D-ribose 1-diphosphate + anthranilate [RHEA:11768]
Step 3 of 5: phosphoribosylanthranilate isomerase (EC 5.3.1.24). Genes: trpF (Lste_3590, A0A0W0ZED5)
  N-(5-phospho-beta-D-ribosyl)anthranilate = 1-(2-carboxyphenylamino)-1-deoxy-D-ribulose 5-phosphate [RHEA:21540]
Step 4 of 5: indole-3-glycerol-phosphate synthase (EC 4.1.1.48). Genes: trpC (Lste_1998, A0A0W0ZIJ9)
  1-(2-carboxyphenylamino)-1-deoxy-D-ribulose 5-phosphate + H(+) = (1S,2R)-1-C-(indol-3-yl)glycerol 3-phosphate + CO2 + H2O [RHEA:23476]
Step 5 of 5: tryptophan synthase (EC 4.2.1.20). Genes: trpB (Lste_3591, A0A0W0ZEA9), trpA (Lste_3592, A0A0W0ZEN5)
  (1S,2R)-1-C-(indol-3-yl)glycerol 3-phosphate + L-serine = D-glyceraldehyde 3-phosphate + L-tryptophan + H2O [RHEA:10532]

Pathway: L-tryptophan biosynthesis (amino-acid biosynthesis) in Legionella steelei.
